Pathway: Quorum sensing - Leptospirillum sp. Group II
KEGG pathway leg02024
Organism: Leptospirillum sp. Group II (Prokaryotes > Bacteria > Nitrospirota > Leptospirillum)
Derived from the reference map by orthology, which does not show that the pathway is active here.
Class: Cellular Processes > Cellular community - prokaryotes

Quorum sensing (QS) is a regulatory system that allows bacteria to share information about cell density and adjust gene expression accordingly. All QS bacteria produce and release chemical signal molecules called autoinducers (AIs) that increase in concentration as a function of cell density. The most commonly studied AIs belong to one of the following three categories: acylated homoserine lactones, also referred to as AI-1, used by Gram-negative bacteria; peptide signals, used by Gram-positive bacteria; and AI-2, used by both Gram-negative and Gram-positive bacteria. QS can be divided into at least 4 steps: production of AIs by the bacterial cell; release of AIs, either actively or passively, into the surrounding environment; recognition of AIs by specific receptors; and leading to changes in gene regulation once they exceed a threshold concentration. The processes controlled by QS include virulence, competence, conjugation, antibiotic production, motility, sporulation, and biofilm formation.

Interactions and regulation (reference wiring, genes placed by orthology)
  ABH19_03510 [rpfF] is linked to ABH19_03515 [rpfC] via cis-11-Methyl-2-dodecenoic acid.
  ABH19_03515 [rpfC] activates ABH19_03520 [rpfG] by phosphorylation.

Genes
  ABH19_10285: anthranilate/para-aminobenzoate synthase component I [K01657; EC 4.1.3.27]
  ABH19_10280: anthranilate synthase component II [K01658; EC 4.1.3.27]
  ABH19_03395: glutamate decarboxylase [K01580; EC 4.1.1.15]
  ABH19_03510: enoyl-CoA hydratase [K13816]
  ABH19_03515: hypothetical protein [K10715; EC 2.7.13.3]
  ABH19_03520: cation tolerance protein CutA [K13815]
  ABH19_06140: Crp/Fnr family transcriptional regulator [K10914]
  ABH19_05615: riboflavin biosynthesis diaminohydroxyphosphoribosylaminopyrimidine deaminase [K11752; EC 3.5.4.26, 1.1.1.193]
  ABH19_06295: oligopeptide ABC transporter [K15580]
  ABH19_01920: oligopeptide ABC transporter [K15581]
  ABH19_01915: peptide ABC transporter permease [K15582]
  ABH19_00350: ABC transporter substrate-binding protein [K02035]
  ABH19_00355: ABC transporter substrate-binding protein [K02033]
  ABH19_00360: peptide ABC transporter permease [K02034]
  ABH19_00560: peptide ABC transporter ATP-binding protein [K02031]
  ABH19_13450: membrane protein [K03217]
  ABH19_05090: preprotein translocase (SecE) [K03073]
  ABH19_00345: preprotein translocase subunit SecG [K03075]
  ABH19_05245: preprotein translocase subunit SecY [K03076]
  ABH19_07625: preprotein translocase subunit YajC [K03210]
  ABH19_09030: preprotein translocase subunit SecA [K03070; EC 7.4.2.8]
  ABH19_08465: cell division protein (FtsY) [K03110]
  ABH19_08195: signal recognition particle [K03106; EC 3.6.5.4]
